Betaine biosynthesis via choline pathway in Agrobacterium tumefaciens str. B6

Class: Amine and polyamine biosynthesis. Proteins placed by automatic annotation (unreviewed entries).

Sub-pathway: betaine from betaine aldehyde
Step 1 of 1: betaine-aldehyde dehydrogenase (EC 1.2.1.8). Genes: betB (AGR4A_Cc50169, A0A822V4R9)
  betaine aldehyde + NAD(+) + H2O = glycine betaine + NADH + 2 H(+) [RHEA:15305]
Step 1 of 1: betaine-aldehyde dehydrogenase (EC 1.2.1.8); choline dehydrogenase (EC 1.1.99.1). Genes: betA (AGR4A_Cc50170, A0A822V4W5)
  betaine aldehyde + NAD(+) + H2O = glycine betaine + NADH + 2 H(+) [RHEA:15305]
  choline + A = betaine aldehyde + AH2 [RHEA:17433]

Not placed at a step:
Other members. Genes: betI (AGR4A_Cc50168, A0A822UYK7)
